One subsystem of EMBL GEMs Salinisphaera hydrothermalis C41B8, a genome-scale metabolic model of Salinisphaera hydrothermalis C41B8: 4 reactions and 3 genes.
The model file names no subsystems; reactions are grouped by the subsystem or pathway that their identifiers have in BiGG, VMH, KEGG or MetaCyc, so a group may be only a fragment of its pathway.

reaction | equation | compartment | EC | gene rule | PMID
Nicotinate-mononucleotide adenylyltransferase | ATP + Deamino-NAD+ + L-Glutamine + H2O => AMP + L-Glutamate + H+ + NAD+ + Diphosphate | cytosol | 6.3.5.1 | WP_037334698.1 | -
Nicotinamide ribonucleotide phosphohydrolase | H2O + NMN => Phosphate + N Ribosylnicotinamide C11H15N2O5 | cytosol | 3.1.3.5 | WP_037334702.1 or WP_037336447.1 | -
Nicotinate D-ribonucleotide synthase (ATP) | ATP + Nicotinate D-ribonucleoside => ADP + H+ + Nicotinate D-ribonucleotide | cytosol | 2.7.1.173 | WP_037334702.1 or WP_037336447.1 | -
5'-nucleotidase | H2O + Nicotinate D-ribonucleotide => Phosphate + Nicotinate D-ribonucleoside | cytosol | 3.1.3.5 | - | -

Subsystem: NAD Metabolism